Valine, leucine and isoleucine biosynthesis - Thermomicrobium roseum
KEGG pathway tro00290
Organism: Thermomicrobium roseum (Prokaryotes > Bacteria > Thermomicrobiota > Thermomicrobium)
Derived from the reference map by orthology, which does not show that the pathway is active here.
Only part of this genome's gene assignments is listed here.
Class: Metabolism > Amino acid metabolism

[Valine/isoleucine biosynthesis, pyruvate => valine / 2-oxobutanoate => isoleucine (module M00019, complete in this genome)]
1) Pyruvate => (S)-2-Acetolactate. (S)-2-Acetolactate + CO2 <=> 2 Pyruvate (R00226, EC 2.2.1.6). Catalysed by acetolactate synthase I/II/III large subunit: trd_0559, ilvB (trd_0627), trd_0821, trd_A0158, trd_A0328, trd_A0806; acetolactate synthase I/III small subunit: ilvN (trd_0626).
2) (S)-2-Acetolactate <=> 3-Hydroxy-3-methyl-2-oxobutanoic acid (R05071, EC 1.1.1.86). Catalysed by ketol-acid reductoisomerase: ilvC (trd_0625).
3) 3-Hydroxy-3-methyl-2-oxobutanoic acid <=> (R)-2,3-Dihydroxy-3-methylbutanoate. (R)-2,3-Dihydroxy-3-methylbutanoate + NADP+ <=> 3-Hydroxy-3-methyl-2-oxobutanoic acid + NADPH + H+ (R04440, EC 1.1.1.86). Catalysed by ketol-acid reductoisomerase: ilvC.
Alternative to steps 2-3: (S)-2-Acetolactate => (R)-2,3-Dihydroxy-3-methylbutanoate. (R)-2,3-Dihydroxy-3-methylbutanoate + NADP+ <=> (S)-2-Acetolactate + NADPH + H+ (R04439, EC 1.1.1.86). Catalysed by ketol-acid reductoisomerase: ilvC.
4) (R)-2,3-Dihydroxy-3-methylbutanoate => 3-Methyl-2-oxobutanoic acid. (R)-2,3-Dihydroxy-3-methylbutanoate <=> 3-Methyl-2-oxobutanoic acid + H2O (R04441, EC 4.2.1.9). Catalysed by dihydroxy-acid dehydratase: ilvD (trd_0644).
5) 3-Methyl-2-oxobutanoic acid => L-Valine. L-Valine + 2-Oxoglutarate <=> 3-Methyl-2-oxobutanoic acid + L-Glutamate (R01214, EC 2.6.1.42). Catalysed by branched-chain amino acid aminotransferase: ilvE (trd_1610), ilvE (trd_1627).
6) New starting compound: 2-Oxobutanoate => (S)-2-Aceto-2-hydroxybutanoate. Pyruvate + 2-Oxobutanoate <=> (S)-2-Aceto-2-hydroxybutanoate + CO2 (R08648, EC 2.2.1.6). Catalysed by acetolactate synthase I/II/III large subunit: trd_0559, ilvB, trd_0821, trd_A0158, trd_A0328, trd_A0806; acetolactate synthase I/III small subunit: ilvN.
7) (S)-2-Aceto-2-hydroxybutanoate <=> (R)-3-Hydroxy-3-methyl-2-oxopentanoate (R05069, EC 1.1.1.86). Catalysed by ketol-acid reductoisomerase: ilvC.
8) (R)-3-Hydroxy-3-methyl-2-oxopentanoate <=> (R)-2,3-Dihydroxy-3-methylpentanoate. (R)-2,3-Dihydroxy-3-methylpentanoate + NADP+ <=> (R)-3-Hydroxy-3-methyl-2-oxopentanoate + NADPH + H+ (R05068, EC 1.1.1.86). Catalysed by ketol-acid reductoisomerase: ilvC.
9) (R)-2,3-Dihydroxy-3-methylpentanoate => (S)-3-Methyl-2-oxopentanoic acid. (R)-2,3-Dihydroxy-3-methylpentanoate <=> (S)-3-Methyl-2-oxopentanoic acid + H2O (R05070, EC 4.2.1.9). Catalysed by dihydroxy-acid dehydratase: ilvD.
10) (S)-3-Methyl-2-oxopentanoic acid => L-Isoleucine. L-Isoleucine + 2-Oxoglutarate <=> (S)-3-Methyl-2-oxopentanoic acid + L-Glutamate (R02199, EC 2.6.1.42). Catalysed by branched-chain amino acid aminotransferase: ilvE.

[Leucine biosynthesis, 2-oxoisovalerate => 2-oxoisocaproate (module M00432, complete in this genome)]
1) 3-Methyl-2-oxobutanoic acid + Acetyl-CoA => alpha-Isopropylmalate. alpha-Isopropylmalate + CoA <=> Acetyl-CoA + 3-Methyl-2-oxobutanoic acid + H2O (R01213, EC 2.3.3.13). Catalysed by 2-isopropylmalate synthase: trd_0365, leuA (trd_1690).
2) alpha-Isopropylmalate <=> (2R,3S)-3-Isopropylmalate. alpha-Isopropylmalate <=> 2-Isopropylmaleate + H2O (R03968, EC 4.2.1.33). Catalysed by 3-isopropylmalate/(R)-2-methylmalate dehydratase large subunit: leuC (trd_1691); 3-isopropylmalate/(R)-2-methylmalate dehydratase small subunit: leuD (trd_1692). Then: (2R,3S)-3-Isopropylmalate <=> 2-Isopropylmaleate + H2O (R04001, EC 4.2.1.33). Catalysed by 3-isopropylmalate/(R)-2-methylmalate dehydratase large subunit: leuC; 3-isopropylmalate/(R)-2-methylmalate dehydratase small subunit: leuD.
3) (2R,3S)-3-Isopropylmalate => 4-Methyl-2-oxopentanoate. (2R,3S)-3-Isopropylmalate + NAD+ <=> (2S)-2-Isopropyl-3-oxosuccinate + NADH + H+ (R04426, EC 1.1.1.85). Catalysed by 3-isopropylmalate dehydrogenase: leuB (trd_1693). Then: 4-Methyl-2-oxopentanoate + CO2 <=> (2S)-2-Isopropyl-3-oxosuccinate (R01652). Non-enzymatic.

[Isoleucine biosynthesis, pyruvate => 2-oxobutanoate (module M00535, partly present)]
1) Pyruvate => (R)-2-Methylmalate. Reaction R07399.
2) (R)-2-Methylmalate => 2-Methylmaleate. (R)-2-Methylmalate <=> 2-Methylmaleate + H2O (R03896, EC 4.2.1.35). Catalysed by 3-isopropylmalate/(R)-2-methylmalate dehydratase large subunit: leuC; 3-isopropylmalate/(R)-2-methylmalate dehydratase small subunit: leuD.
3) 2-Methylmaleate => D-erythro-3-Methylmalate. 2-Methylmaleate + H2O <=> D-erythro-3-Methylmalate (R03898, EC 4.2.1.35). Catalysed by 3-isopropylmalate/(R)-2-methylmalate dehydratase large subunit: leuC; 3-isopropylmalate/(R)-2-methylmalate dehydratase small subunit: leuD.
4) D-erythro-3-Methylmalate => 2-Oxobutanoate. 2-Oxobutanoate + CO2 + NADH + H+ <=> D-erythro-3-Methylmalate + NAD+ (R00994, EC 1.1.1.85). Catalysed by 3-isopropylmalate dehydrogenase: leuB.

[Further reactions]
L-Threonine => 2-Oxobutanoate. L-Threonine <=> 2-Oxobutanoate + Ammonia (R00996, EC 4.3.1.19). Catalysed by threonine dehydratase: trd_0006.
L-Leucine <=> 4-Methyl-2-oxopentanoate. L-Leucine + 2-Oxoglutarate <=> 4-Methyl-2-oxopentanoate + L-Glutamate (R01090, EC 2.6.1.42). Catalysed by branched-chain amino acid aminotransferase: ilvE.

[Modules complete in this genome]
Valine/isoleucine biosynthesis, pyruvate => valine / 2-oxobutanoate => isoleucine (M00019)
Isoleucine biosynthesis, threonine => 2-oxobutanoate => isoleucine (M00570)
Leucine biosynthesis, 2-oxoisovalerate => 2-oxoisocaproate (M00432)
